A KEGG organism pathway
Organism: Actinobacillus pleuropneumoniae L20 (serotype 5b) (Prokaryotes > Bacteria > other Gammaproteobacteria > Actinobacillus)
Derived from the reference map by orthology, which does not show that the pathway is active here.

Reactions:
  Phenylpyruvate <=> L-Phenylalanine. L-Phenylalanine + 2-Oxoglutarate <=> Phenylpyruvate + L-Glutamate (R00694, EC 2.6.1.1, 2.6.1.9). Catalysed by aspartate aminotransferase: aspC (APL_0662); histidinol-phosphate aminotransferase: hisC (APL_0700), hisC (APL_2021).

The pathway described above: Phenylalanine metabolism - Actinobacillus pleuropneumoniae L20 (serotype 5b)
KEGG pathway apl00360
Class: Metabolism > Amino acid metabolism
